MapMan bin: Multi-process regulation > UPR (Unfolded Protein Response) signalling > IRE1-bZIP60 pathway > bifunctional protein kinase and ribonuclease (IRE1)
Species: Medicago truncatula
Database: MapMan bin assignment (PLAZA 5.0)
Identifier: 27.11.1.1
Parent bin: Multi-process regulation > UPR (Unfolded Protein Response) signalling > IRE1-bZIP60 pathway

Genes assigned to this bin (3):
- Medtr8g072590
- Medtr8g073190
- Medtr5g024510
